Organism: Musa acuminata
Source: MapMan bin assignment (PLAZA 5.0)

Genes assigned to this bin (10):
Ma01_g11180, Ma02_g02660, Ma04_g04190, Ma06_g13910, Ma07_g24940, Ma09_g24320, Ma10_g03930, Ma10_g16590, Ma11_g01510, Ma11_g08400

MapMan bin: Nucleotide metabolism > purines > phosphotransfers > adenylate kinase
Identifier: 6.1.4.1
Parent bin: Nucleotide metabolism > purines > phosphotransfers
